# Multi-process regulation > G-protein-dependent signalling > G-protein signalling regulator (RGS1)

Organism: Solanum tuberosum
Source: MapMan bin assignment (PLAZA 5.0)

Genes assigned to this bin (1):
- PGSC0003DMG401010743

Identifier: 27.9.3
Parent bin: Multi-process regulation > G-protein-dependent signalling
